RNA processing > pre-mRNA splicing > spliceosome assembly and disassembly > RNA helicase activities > RNA helicase (Prp5)
Oryza sativa Kitaake, MapMan bin assignment (PLAZA 5.0)

Identifier: 16.2.7.1.2
Parent bin: RNA processing > pre-mRNA splicing > spliceosome assembly and disassembly > RNA helicase activities

Genes assigned to this bin (2):
- OsKitaake08g035100
- OsKitaake08g039700
